Tetrahydrofolate interconversion in Thalassovita mangrovi

Class: One-carbon metabolism. Proteins placed by automatic annotation (unreviewed entries).

Member: glycine hydroxymethyltransferase (EC 2.1.2.1); D-alanine 2-hydroxymethyltransferase (EC 2.1.2.7). Genes: glyA (GR167_19210, A0A6L8LN57)
  (6R)-5,10-methylene-5,6,7,8-tetrahydrofolate + glycine + H2O = (6S)-5,6,7,8-tetrahydrofolate + L-serine [RHEA:15481]
  (6R)-5,10-methylene-5,6,7,8-tetrahydrofolate + D-alanine + H2O = 2-methylserine + (6S)-5,6,7,8-tetrahydrofolate [RHEA:10064]
Member: methylenetetrahydrofolate reductase (NADH) (EC 1.5.1.54); methylenetetrahydrofolate reductase [NAD(P)H] (EC 1.5.1.20). Genes: metF (GR167_05730, A0A6L8LFK5)
  (6S)-5-methyl-5,6,7,8-tetrahydrofolate + NAD(+) = (6R)-5,10-methylene-5,6,7,8-tetrahydrofolate + NADH + H(+) [RHEA:19821]
Member: formate--tetrahydrofolate ligase (EC 6.3.4.3). Genes: fhs (GR167_06155, A0A6L8LFM3)
  (6S)-5,6,7,8-tetrahydrofolate + formate + ATP = (6R)-10-formyltetrahydrofolate + ADP + phosphate [RHEA:20221]
Member: methylenetetrahydrofolate dehydrogenase (NADP(+)) (EC 1.5.1.5); methenyltetrahydrofolate cyclohydrolase (EC 3.5.4.9). Genes: folD (GR167_06150, A0A6L8LIS9)
  (6R)-5,10-methylene-5,6,7,8-tetrahydrofolate + NADP(+) = (6R)-5,10-methenyltetrahydrofolate + NADPH [RHEA:22812]
  (6R)-5,10-methenyltetrahydrofolate + H2O = (6R)-10-formyltetrahydrofolate + H(+) [RHEA:23700]
